Ubiquinone and other terpenoid-quinone biosynthesis in unclassified RF39 Mollicutes (metagenomic species pangenome msp_1995)
Subsystem of Gut microbiome atlas model msp_1995, a genome-scale metabolic model of unclassified RF39 Mollicutes (metagenomic species pangenome msp_1995). It holds 8 reactions.
The model file names no subsystems; reactions are grouped by the subsystem or pathway that their identifiers have in BiGG, VMH, KEGG or MetaCyc, so a group may be only a fragment of its pathway.

1. L-Tyrosine:2-oxoglutarate aminotransferase (rxn00527), EC 2.6.1.1, 2.6.1.1, 2.6.1.9, 2.6.1.5, 2.6.1.57, 2.6.1.9
   2-Oxoglutarate + L-Tyrosine <=> L-Glutamate + p-hydroxyphenylpyruvate  (cytosol)

2. 4-Hydroxyphenylpyruvate:oxygen oxidoreductase (rxn01827), EC 1.13.11.27
   O2 + p-hydroxyphenylpyruvate => CO2 + Homogentisate  (cytosol)

3. Chorismate hydroxymutase (rxn01258), EC 5.4.4.2, 5.4.99.6
   Chorismate <=> Isochorismate  (cytosol)

4. rxn03397, EC 2.1.1.-
   S-Adenosyl-L-methionine + 2-Octaprenyl-6-methoxy-1,4-benzoquinone => S-Adenosyl-homocysteine + H+ + 2-Octaprenyl-3-methyl-6-methoxy-1,4-benzoquinone  (cytosol)

5. rxn04674, EC 2.1.1.-
   S-Adenosyl-L-methionine + Demethylphylloquinone => S-Adenosyl-homocysteine + H+ + Vitamin K1  (cytosol)

6. S-adenosyl-L-methionine:gamma-tocopherol 5-O-methyltransferase (rxn05004), EC 2.1.1.95
   S-Adenosyl-L-methionine + gamma-Tocopherol => S-Adenosyl-homocysteine + H+ + Vitamin E  (cytosol)

7. s-adenosylmethione:2-demethylmenaquinol methyltransferase (rxn06831), EC 2.1.1.-
   S-Adenosyl-L-methionine + H+ + 2dmmq7 => S-Adenosyl-homocysteine + mql7  (cytosol)

8. rxn07335, EC 2.1.1.95
   S-Adenosyl-L-methionine + delta-Tocopherol => S-Adenosyl-homocysteine + H+ + beta-Tocopherol  (cytosol)